superpathway of geranylgeranyldiphosphate biosynthesis II (via MEP)

Organism: Streptococcus pneumoniae Taiwan19F-14
Source: SPNE487213Cyc 17.0 (computationally predicted pathway/genome database)

Identifier: PWY-5121
Synonyms: GGPP biosynthesis II (plastidic)
Pathway class: Geranylgeranyl Diphosphate Biosynthesis; Diterpenoids Biosynthesis
Sub-pathways: trans, trans-farnesyl diphosphate biosynthesis; methylerythritol phosphate pathway
Evidence: computational

Reactions in order:
[trans, trans-farnesyl diphosphate biosynthesis]
1. isopentenyl diphosphate <=> dimethylallyl diphosphate (EC 5.3.3.2; IPPISOM-RXN)
   enzyme: isopentenyl pyrophosphate isomerase, encoded by fni (SPT_0429); located in cytoplasm
2. dimethylallyl diphosphate + isopentenyl diphosphate => geranyl diphosphate + diphosphate (EC 2.5.1.1; GPPSYN-RXN)
   enzyme: dimethylallyltranstransferase, encoded by SPT_1021; located in cytoplasm; evidence: computational, PMID 15189570
3. geranyl diphosphate + isopentenyl diphosphate => (2E,6E)-farnesyl diphosphate + diphosphate (EC 2.5.1.10; FPPSYN-RXN)
   enzyme: geranyltranstransferase, encoded by SPT_1021; located in cytoplasm
[methylerythritol phosphate pathway]
4. H+ + pyruvate + D-glyceraldehyde 3-phosphate => 1-deoxy-D-xylulose 5-phosphate + CO2 (EC 2.2.1.7; DXS-RXN)
   enzyme: 1-deoxyxylulose-5-phosphate synthase, encoded by SPT_2139; located in cytoplasm; evidence: computational, PMID 15189570
5. 1-deoxy-D-xylulose 5-phosphate + NADPH + H+ => 2-C-methyl-D-erythritol-4-phosphate + NADP+ (EC 1.1.1.267; DXPREDISOM-RXN)
   no enzyme is linked to this step in the database
6. H+ + 2-C-methyl-D-erythritol-4-phosphate + CTP => 4-(cytidine 5'-diphospho)-2-C-methyl-D-erythritol + diphosphate (EC 2.7.7.60; 2.7.7.60-RXN)
   enzyme: 2-C-methyl-D-erythritol 4-phosphate cytidylyltransferase, encoded by ispD (SPT_0957); located in cytoplasm
7. 4-(cytidine 5'-diphospho)-2-C-methyl-D-erythritol + ATP => H+ + 2-phospho-4-(cytidine 5'-diphospho)-2-C-methyl-D-erythritol + ADP (EC 2.7.1.148; 2.7.1.148-RXN)
   no enzyme is linked to this step in the database
8. 2-phospho-4-(cytidine 5'-diphospho)-2-C-methyl-D-erythritol => 2-C-methyl-D-erythritol-2,4-cyclodiphosphate + cytidine-5'-monophosphate (EC 4.6.1.12; RXN0-302)
   enzyme: 2C-methyl-D-erythritol 2,4-cyclodiphosphate synthase, encoded by ispD (SPT_0957); located in cytoplasm; evidence: computational, PMID 15189570
9. 2-C-methyl-D-erythritol-2,4-cyclodiphosphate + 2 reduced ferredoxin + H+ => 1-hydroxy-2-methyl-2-(E)-butenyl 4-diphosphate + 2 oxidized ferredoxin + H2O (EC 1.17.7.1; RXN0-882)
   no enzyme is linked to this step in the database
10. 1-hydroxy-2-methyl-2-(E)-butenyl 4-diphosphate + NAD(P)H + H+ => isopentenyl diphosphate + NAD(P)+ + H2O (EC 1.17.1.2; ISPH2-RXN)
   no enzyme is linked to this step in the database
11. 1-hydroxy-2-methyl-2-(E)-butenyl 4-diphosphate + NAD(P)H + H+ => dimethylallyl diphosphate + NAD(P)+ + H2O (EC 1.17.1.2; RXN0-884)
   no enzyme is linked to this step in the database
   follows step 9

Genes (4): fni, SPT_1021, SPT_2139, ispD
